A KEGG organism pathway
Organism: Pukyongia salina (Prokaryotes > Bacteria > Bacteroidota > Pukyongia)
Genes are placed on KEGG's reference pathway by orthology. The organism may not use every step.
Only part of this genome's gene assignments is listed here.

## Reactions
  Succinate semialdehyde => Succinate. Succinate semialdehyde + NAD+ + H2O <=> Succinate + NADH + H+ (R00713, EC 1.2.1.16). Catalysed by succinate-semialdehyde dehydrogenase / glutarate-semialdehyde dehydrogenase: C5O00_12970.
  Succinate semialdehyde => Succinate. Succinate semialdehyde + NADP+ + H2O <=> Succinate + NADPH + H+ (R00714, EC 1.2.1.16, 1.2.1.79). Catalysed by succinate-semialdehyde dehydrogenase / glutarate-semialdehyde dehydrogenase: C5O00_12970.
  L-Glutamate => L-Glutamine. ATP + L-Glutamate + Ammonia <=> ADP + Orthophosphate + L-Glutamine (R00253, EC 6.3.1.2). Catalysed by glutamine synthetase: C5O00_09260.
  2-Oxoglutaramate => 2-Oxoglutarate. 2-Oxoglutaramate + H2O <=> 2-Oxoglutarate + Ammonia (R00269, EC 3.5.1.3). Catalysed by omega-amidase: C5O00_06250.
  L-Glutamine => D-Glucosamine 6-phosphate. L-Glutamine + D-Fructose 6-phosphate <=> L-Glutamate + D-Glucosamine 6-phosphate (R00768, EC 2.6.1.16). Catalysed by glutamine---fructose-6-phosphate transaminase (isomerizing): glmS (C5O00_06395).
  (S)-1-Pyrroline-5-carboxylate <=> L-Glutamate. (S)-1-Pyrroline-5-carboxylate + NAD+ + 2 H2O <=> L-Glutamate + NADH + H+ (R00707, EC 1.2.1.88). Catalysed by 1-pyrroline-5-carboxylate dehydrogenase: pruA (C5O00_08770).
  (S)-1-Pyrroline-5-carboxylate <=> L-Glutamate. (S)-1-Pyrroline-5-carboxylate + NADP+ + 2 H2O <=> L-Glutamate + NADPH + H+ (R00708, EC 1.2.1.88). Catalysed by 1-pyrroline-5-carboxylate dehydrogenase: pruA.
  2-Oxosuccinamate => Oxaloacetate. 2-Oxosuccinamate + H2O <=> Oxaloacetate + Ammonia (R00348, EC 3.5.1.3). Catalysed by omega-amidase: C5O00_06250.
  L-Aspartate <=> Oxaloacetate. L-Aspartate + 2-Oxoglutarate <=> Oxaloacetate + L-Glutamate (R00355, EC 2.6.1.1). Catalysed by aspartate aminotransferase: C5O00_08755, C5O00_09060.
  L-Asparagine => L-Aspartate. L-Asparagine + H2O <=> L-Aspartate + Ammonia (R00485, EC 3.5.1.1). Catalysed by L-asparaginase / beta-aspartyl-peptidase: C5O00_04790.
  L-Aspartate <=> L-Asparagine. ATP + L-Aspartate + L-Glutamine + H2O <=> AMP + Diphosphate + L-Asparagine + L-Glutamate (R00578, EC 6.3.5.4). Catalysed by asparagine synthase (glutamine-hydrolysing): asnB (C5O00_11600).

This pathway is Alanine, aspartate and glutamate metabolism - Pukyongia salina.
KEGG pathway aue00250
Class: Metabolism > Amino acid metabolism
